Terpenoid backbone biosynthesis in unclassified Veillonellaceae (metagenomic species pangenome msp_0406)
Subsystem of Gut microbiome atlas model msp_0406, a genome-scale metabolic model of unclassified Veillonellaceae (metagenomic species pangenome msp_0406). It holds 16 reactions.
The model file names no subsystems; reactions are grouped by the subsystem or pathway that their identifiers have in BiGG, VMH, KEGG or MetaCyc, so a group may be only a fragment of its pathway.

- 2 NAD + CoA + Mevalonic acid <=> 2 NADH + 2 H+ + HMG-CoA in the cytosol. (R)-Mevalonate:NAD+ oxidoreductase (CoA-acetylating) (EC 1.1.1.88), no gene assigned.
- ATP + 5-phosphomevalonate <=> ADP + 5-diphosphomevalonate in the cytosol. ATP:(R)-5-phosphomevalonate phosphotransferase (EC 2.7.4.2), no gene assigned.
- ATP + 5-diphosphomevalonate => ADP + Phosphate + CO2 + Isopentenyldiphosphate in the cytosol. ATP:(R)-5-diphosphomevalonate carboxy-lyase (dehydrating) (EC 4.1.1.33), no gene assigned.
- Isopentenyldiphosphate <=> DMAPP in the cytosol. Isopentenyl-diphosphate delta3-delta2-isomerase (EC 5.3.3.2), no gene assigned.
- Isopentenyldiphosphate + DMAPP => PPi + Geranyldiphosphate in the cytosol. Dimethylallyl-diphosphate:isopentenyl-diphosphate (EC 2.5.1.1, 2.5.1.10, 2.5.1.29), no gene assigned.
- Isopentenyldiphosphate + Geranyldiphosphate => PPi + Farnesyldiphosphate in the cytosol. Geranyl-diphosphate:isopentenyl-diphosphate geranyltrans-transferase (EC 2.5.1.1, 2.5.1.10, 2.5.1.29), no gene assigned.
- Isopentenyldiphosphate + Farnesyldiphosphate => PPi + Geranylgeranyl diphosphate in the cytosol. trans,trans-Farnesyl-diphosphate:isopentenyl-diphosphate (EC 2.5.1.29), no gene assigned.
- 7 Isopentenyldiphosphate + Farnesyldiphosphate => 7 PPi + all trans Decaprenyl diphosphate in the cytosol. decaprenyl synthase (EC 2.5.1.91), no gene assigned.
- 7 Isopentenyldiphosphate + trans,trans,cis-Geranylgeranyl diphosphate => 7 PPi + Bactoprenyl diphosphate in the cytosol. di-trans,poly-cis-Decaprenyl-diphosphate:isopentenyl-diphosphate (EC 2.5.1.31), no gene assigned.
- CTP + 2-C-methyl-D-erythritol4-phosphate <=> PPi + 4--cytidine5-diphospho-2-C-methyl-D-erythritol in the cytosol. CTP: 2-C-Methyl-D-erythritol 4-phosphate cytidylyltransferase (EC 2.7.7.60), no gene assigned.
- ATP + 4--cytidine5-diphospho-2-C-methyl-D-erythritol <=> ADP + 2-phospho-4--cytidine5-diphospho-2-C-methyl-D-erythritol in the cytosol. ATP: 4-(Cytidine 5'-diphospho)-2-C-methyl-D-erythritol (EC 2.7.1.148), no gene assigned.
- CMP + 2-C-methyl-D-erythritol2-4-cyclodiphosphate => 2-phospho-4--cytidine5-diphospho-2-C-methyl-D-erythritol in the cytosol. 2-Phospho-4-(cytidine 5'-diphospho)-2-C-methyl-D-erythritol (EC 4.6.1.12), no gene assigned.
- NADP + 2-C-methyl-D-erythritol4-phosphate <=> NADPH + H+ + 1-deoxy-D-xylulose5-phosphate in the cytosol. 1-Deoxy-D-xylulose-5-phosphate isomeroreductase (EC 1.1.1.267), no gene assigned.
- 2-C-methyl-D-erythritol2-4-cyclodiphosphate + 2 Reducedferredoxin <=> H2O + 1-Hydroxy-2-methyl-2-butenyl 4-diphosphate + 2 Oxidizedferredoxin in the cytosol. (E)-4-hydroxy-3-methylbut-2-en-1-yl-diphosphate:oxidized ferredoxinoxidoreductase (hydrating) (EC 1.17.7.1), no gene assigned.
- NADPH + H+ + 1-Hydroxy-2-methyl-2-butenyl 4-diphosphate => H2O + NADP + Isopentenyldiphosphate in the cytosol. isopentenyl-diphosphate:NAD(P)+ oxidoreductase (EC 1.17.1.2), no gene assigned.
- NADH + H+ + 1-Hydroxy-2-methyl-2-butenyl 4-diphosphate => H2O + NAD + DMAPP in the cytosol. 1-hydroxy-2-methyl-2-(E)-butenyl 4-diphosphate reductase (dmpp) (EC 1.17.1.2), no gene assigned.